Organism: Selaginella moellendorffii
Source: MapMan bin assignment (PLAZA 5.0)

Genes assigned to this bin (1):
- SMO228G0149

MapMan bin: Vesicle trafficking > Golgi-ER retrograde trafficking > Coat protein I (COPI) coatomer machinery > coat protein complex > cargo adaptor F-subcomplex > subunit gamma
Identifier: 22.2.1.1.4.2
Parent bin: Vesicle trafficking > Golgi-ER retrograde trafficking > Coat protein I (COPI) coatomer machinery > coat protein complex > cargo adaptor F-subcomplex
